# Biosynthesis of unsaturated fatty acids - Streptomyces lincolnensis
KEGG pathway sls01040
Organism: Streptomyces lincolnensis (Prokaryotes > Bacteria > Actinomycetota > Streptomyces)
Derived from the reference map by orthology, which does not show that the pathway is active here.
Class: Metabolism > Lipid metabolism

[Reactions]
- (6Z,9Z,12Z,15Z,18Z,21Z)-Tetracosahexaenoyl-CoA => (2E,6Z,9Z,12Z,15Z,18Z,21Z)-Tetracosaheptaenoyl-CoA. (6Z,9Z,12Z,15Z,18Z,21Z)-Tetracosahexaenoyl-CoA + Oxygen <=> (2E,6Z,9Z,12Z,15Z,18Z,21Z)-Tetracosaheptaenoyl-CoA + Hydrogen peroxide (R07934, EC 1.3.3.6). Catalysed by acyl-CoA oxidase: SLINC_0275, SLINC_0930.
- (6Z,9Z,12Z,15Z,18Z)-Tetracosapentaenoyl-CoA => (2E,6Z,9Z,12Z,15Z,18Z)-Tetracosahexaenoyl-CoA. (6Z,9Z,12Z,15Z,18Z)-Tetracosapentaenoyl-CoA + Oxygen <=> (2E,6Z,9Z,12Z,15Z,18Z)-Tetracosahexaenoyl-CoA + Hydrogen peroxide (R07950, EC 1.3.3.6). Catalysed by acyl-CoA oxidase: SLINC_0275, SLINC_0930.
- Palmitoyl-CoA => Hexadecanoic acid. Palmitoyl-CoA + H2O <=> CoA + Hexadecanoic acid (R01274, EC 3.1.2.20). Catalysed by acyl-CoA thioesterase II: SLINC_1277, SLINC_3192.
- Octadecanoyl-[acyl-carrier protein] => Oleoyl-[acyl-carrier protein]. Octadecanoyl-[acyl-carrier protein] + 2 Reduced ferredoxin + Oxygen + 2 H+ <=> Oleoyl-[acyl-carrier protein] + 2 Oxidized ferredoxin + 2 H2O (R03370, EC 1.14.19.2). Catalysed by acyl-[acyl-carrier protein] desaturase: SLINC_7149.
- Stearoyl-CoA => Oleoyl-CoA. Stearoyl-CoA + 2 Ferrocytochrome b5 + Oxygen + 2 H+ <=> Oleoyl-CoA + 2 Ferricytochrome b5 + 2 H2O (R02222, EC 1.14.19.1). Catalysed by stearoyl-CoA desaturase (Delta-9 desaturase): SLINC_3550, SLINC_4495.
- Links Stearoyl-CoA and Oleoyl-CoA. Stearoyl-CoA + NADPH + H+ + Oxygen <=> Oleoyl-CoA + NADP+ + 2 H2O (R12048, EC 1.14.19.-). Catalysed by NADPH-dependent stearoyl-CoA 9-desaturase: SLINC_0175; stearoyl-CoA 9-desaturase NADPH oxidoreductase: SLINC_0176.
- Palmitoyl-CoA => Palmitoleoyl-CoA. Palmitoyl-CoA + 2 Ferrocytochrome b5 + Oxygen + 2 H+ <=> Palmitoleoyl-CoA + 2 Ferricytochrome b5 + 2 H2O (R12173, EC 1.14.19.1). Catalysed by stearoyl-CoA desaturase (Delta-9 desaturase): SLINC_3550, SLINC_4495.
